Organism: Anthoceros agrestis
Source: MapMan bin assignment (PLAZA 5.0)

NOC complexes (3):
AagrBONN_evm.TU.Sc2ySwM_117.3368, AagrBONN_evm.TU.Sc2ySwM_228.3616, AagrBONN_evm.TU.Sc2ySwM_362.557

Factor (1):
AagrBONN_evm.TU.Sc2ySwM_117.1172

ATP-dependent factor (3):
AagrBONN_evm.TU.Sc2ySwM_117.1506, AagrBONN_evm.TU.Sc2ySwM_117.1507, AagrBONN_evm.TU.Sc2ySwM_344.4174

Factor (2):
AagrBONN_evm.TU.Sc2ySwM_368.2237 AagrBONN_evm.TU.Sc2ySwM_344.3998

Factor (1):
AagrBONN_evm.TU.Sc2ySwM_369.396

MapMan bin: Protein biosynthesis > ribosome biogenesis > large ribosomal subunit (LSU) > LSU processome > pre-60S ribosomal subunit nuclear export
Identifier: 17.1.2.2.2
Parent bin: Protein biosynthesis > ribosome biogenesis > large ribosomal subunit (LSU) > LSU processome
Child terms with annotated genes: Protein biosynthesis > ribosome biogenesis > large ribosomal subunit (LSU) > LSU processome > pre-60S ribosomal subunit nuclear export > NOC export complexes (3); Protein biosynthesis > ribosome biogenesis > large ribosomal subunit (LSU) > LSU processome > pre-60S ribosomal subunit nuclear export > export factor (ARX1) (1); Protein biosynthesis > ribosome biogenesis > large ribosomal subunit (LSU) > LSU processome > pre-60S ribosomal subunit nuclear export > ATP-dependent export factor (MDN1) (3); Protein biosynthesis > ribosome biogenesis > large ribosomal subunit (LSU) > LSU processome > pre-60S ribosomal subunit nuclear export > export factor (NMD3) (2); Protein biosynthesis > ribosome biogenesis > large ribosomal subunit (LSU) > LSU processome > pre-60S ribosomal subunit nuclear export > export factor (MRT4) (1)
